L-alanine degradation via transaminase pathway in Chaetomium globosum CBS 148.51

Class: Amino-acid degradation. Proteins placed by automatic annotation (unreviewed entries).

Other members. Genes: CHGG_09186 (Q2GS68)
